# Protein homeostasis > ubiquitin-proteasome system > ubiquitin-fold protein conjugation > ubiquitin conjugation (ubiquitylation) > ubiquitin-ligase E3 activities > RING-domain E3 ligase activities > E3 ubiquitin ligase (BRG)

Organism: Gossypium hirsutum
Source: MapMan bin assignment (PLAZA 5.0)

Genes assigned to this bin (12):
- Gohir.A01G039400
- Gohir.A04G048900
- Gohir.A05G144500
- Gohir.A06G142300
- Gohir.A09G076900
- Gohir.A10G045400
- Gohir.D01G027200
- Gohir.D05G146850
- Gohir.D05G331400
- Gohir.D06G145400
- Gohir.D09G076800
- Gohir.D10G046600

Identifier: 19.2.2.1.4.3.11
Parent bin: Protein homeostasis > ubiquitin-proteasome system > ubiquitin-fold protein conjugation > ubiquitin conjugation (ubiquitylation) > ubiquitin-ligase E3 activities > RING-domain E3 ligase activities
